MapMan bin: Amino acid metabolism > biosynthesis > shikimate family > phenylalanine and tyrosine > arogenate dehydrogenase (ADH)
Species: Erigeron canadensis
Database: MapMan bin assignment (PLAZA 5.0)
Identifier: 4.1.5.2.3
Parent bin: Amino acid metabolism > biosynthesis > shikimate family > phenylalanine and tyrosine

Genes assigned to this bin (2):
- ECA238G2663
- ECA240G2045
